2041044.6 (emmamglass/ProbioticsAndWomensHealth): Alanine, aspartate and glutamate metabolism
Organism: Eubacterium maltosivorans
17 reactions and 34 genes.
The model file names no subsystems; reactions are grouped by the subsystem or pathway that their identifiers have in BiGG, VMH, KEGG or MetaCyc, so a group may be only a fragment of its pathway.
Identifiers like cthm:CFE_0449 are KEGG genes, often of other species, which seem to stand in for this genome's matching genes.

reaction | equation | compartment | EC | gene rule | PMID
rxn24177_c: 2-Oxosuccinamate amidohydrolase | 2-Oxosuccinamate + H2O ⇌ NH3 + Oxaloacetate | cytosol | 3.5.1.-, 3.5.1.3 | cthm:CFE_0449 or emt:CPZ25_003180 | -
rxn30355_c: 2-oxoglutarate-glutamate aminotransferase | 2-Oxoglutarate + L-Aspartate ⇌ L-Glutamate + Oxaloacetate | cytosol | 2.6.1.1 | mtho:MOTHE_c19940 or emt:CPZ25_014140 or emt:CPZ25_008170 | -
rxn27887_c: Glutamate Dehydrogenase 2 | H2O + NADP + L-Glutamate ⇌ NADPH + NH3 + 2-Oxoglutarate + H+ | cytosol | 1.4.1.3, 1.4.1.4 | mbj:KQ51_01037 or dpr:Despr_2778 or emt:CPZ25_012280 | -
rxn31885_c: 2-Oxoglutaramate amidohydrolase | 2-Oxoglutaramate + H2O ⇌ 2-Oxoglutarate + NH3 | cytosol | 3.5.1.-, 3.5.1.111, 3.5.1.3 | cthm:CFE_0449 or emt:CPZ25_003180 | -
rxn38029_c: ALT | 2-Oxoglutarate + L-Alanine ⇌ Pyruvate + L-Glutamate | cytosol | 2.6.1.2 | emt:CPZ25_008650 or bpsc:BBPC_0939 or lrn:CMV25_06685 or nei:BG910_00260 or mbl:AAX09_05510 | -
rxn00278_c: L-Alanine:NAD+ oxidoreductase (deaminating) | H2O + NAD + L-Alanine ⇌ NADH + NH3 + Pyruvate + H+ | cytosol | 1.4.1.1 | emt:CPZ25_018405 | -
rxn19827_c: L-Glutamate:NAD+ oxidoreductase (deaminating) | H2O + NAD + L-Glutamate ⇌ NADH + NH3 + 2-Oxoglutarate + H+ | cytosol | 1.4.1.2, 1.4.1.3, 1.4.1.4 | emt:CPZ25_012280 or emt:CPZ25_017985 | -
rxn32371_c: Glucosamine--Fructose-6-Phosphate Aminotransferase (Isomerizing) | L-Glutamine + D-fructose-6-phosphate ⇌ D-Glucosamine phosphate + L-Glutamate | cytosol | 2.6.1.16 | emt:CPZ25_014995 | -
rxn19836_c: Glutamate-Ammonia Ligase | ATP + NH3 + L-Glutamate → ADP + Phosphate + L-Glutamine + H+ | cytosol | 6.3.1.2 | emt:CPZ25_011230 or emt:CPZ25_011200 | -
rxn30680_c: GLUN | H2O + L-Glutamine → NH3 + L-Glutamate | cytosol | 3.5.1.2, 3.5.1.38, 6.3.5.4 | emt:CPZ25_009865 or haxi:HAALTHF_04080n or hht:F506_08165 or ctc:CTC_01706 or emt:CPZ25_004610 or emt:CPZ25_009870 | -
rxn34786_c: GLUDC | L-Glutamate + H+ → CO2 + GABA | cytosol | 4.1.1.15 | emt:CPZ25_017700 | -
rxn30618_c: ASNN | L-Asparagine + H2O → NH3 + L-Aspartate | cytosol | 3.5.1.1, 3.5.1.38 | hht:F506_08165 or lec:LGMK_02530 | -
rxn00348_c: Aspartate Racemase | L-Aspartate ⇌ D-Aspartate | cytosol | 5.1.1.13 | cha:CHAB381_0452 or tli:Tlie_0020 | -
rxn27717_c: ARGSS | ATP + L-Aspartate + Citrulline → L-Argininosuccinate + PPi + AMP + 2 H+ | cytosol | 6.3.4.5 | elm:ELI_2178 | -
rxn27716_c: 2-(Nomega-L-arginino)succinate arginine-lyase (fumarate-forming) | L-Argininosuccinate ⇌ L-Arginine + Fumarate | cytosol | 4.3.2.1 | emt:CPZ25_003320 | -
rxn00347_c: L-Aspartate ammonia-lyase | L-Aspartate ⇌ NH3 + Fumarate | cytosol | 3.5.1.38, 4.3.1.1 | nev:NTE_00759 or emt:CPZ25_012605 or slr:L21SP2_1966 | -
rxn32053_c: L-ASPARTATE-OXIDASE-RXN | H2O + O2 + L-Aspartate → NH3 + H2O2 + Oxaloacetate | cytosol | 1.4.3.16, 1.4.3.2 | emt:CPZ25_007885 | -